A KEGG organism pathway
Organism: Moraxella nonliquefaciens (Prokaryotes > Bacteria > other Gammaproteobacteria > Moraxella)
Projected from a reference pathway through KEGG orthologs, so not all of it need apply to this organism.

[Reaction sequence 1 (genes listed for only part of it)]
(1) Nitrate => Nitrite. Nitrite + Acceptor + H2O <=> Nitrate + Reduced acceptor (R00798, EC 1.7.99.-). Catalysed by nitrate reductase / nitrite oxidoreductase, alpha subunit: I6G26_07795; nitrate reductase / nitrite oxidoreductase, beta subunit: narH (I6G26_07790); nitrate reductase gamma subunit: narI (I6G26_07780). Alternatively: Nitrate + Hydroquinone <=> Nitrite + Quinone + H2O (R09497, EC 1.7.5.1). Catalysed by nitrate reductase / nitrite oxidoreductase, alpha subunit: I6G26_07795; nitrate reductase / nitrite oxidoreductase, beta subunit: narH; nitrate reductase gamma subunit: narI.
(2) Nitrite => Ammonia. Reaction R00787 or R05712. No gene is listed for this step.

[Further reactions]
  Nitric oxide => Nitrous oxide. 2 Nitric oxide + 2 Ferrocytochrome c + 2 H+ <=> Nitrous oxide + 2 Ferricytochrome c + H2O (R00294, EC 1.7.2.5). Catalysed by nitric oxide reductase subunit B: I6G26_07095.
  Ammonia => L-Glutamine. ATP + L-Glutamate + Ammonia <=> ADP + Orthophosphate + L-Glutamine (R00253, EC 6.3.1.2). Catalysed by glutamine synthetase: glnA (I6G26_07345).
  L-Glutamate <=> Ammonia. L-Glutamate + NAD+ + H2O <=> 2-Oxoglutarate + Ammonia + NADH + H+ (R00243, EC 1.4.1.2). Catalysed by glutamate dehydrogenase: I6G26_06995.
  L-Glutamate <=> Ammonia. L-Glutamate + NADP+ + H2O <=> 2-Oxoglutarate + Ammonia + NADPH + H+ (R00248, EC 1.4.1.4). Catalysed by glutamate dehydrogenase (NADP+): gdhA (I6G26_03650).
  CO2 => HCO3-. HCO3- + H+ <=> CO2 + H2O (R10092, EC 4.2.1.1). Catalysed by carbonic anhydrase: I6G26_04205, can (I6G26_06415).

[Other genes on the map]
  I6G26_06435: MFS transporter, NNP family, nitrate/nitrite transporter [K02575]
  I6G26_07800: MFS transporter, NNP family, nitrate/nitrite transporter [K02575]

[Compounds on the reference map, across all species]
Oxygen; CO2; Ammonia; L-Glutamate; Formate; L-Glutamine; Nitrite; Carbamoyl phosphate; Hydroxylamine; Nitrate; HCO3-; Formamide; Nitric oxide; Nitrogen; Nitrile; Nitrous oxide; Cyanate; Carbamate; Hydrazine; Nitroalkane

This pathway is Nitrogen metabolism - Moraxella nonliquefaciens.
KEGG pathway mnn00910
Class: Metabolism > Energy metabolism

The biological process of the nitrogen cycle is a complex interplay among different microorganisms catalyzing different reactions, where nitrogen is found in various oxidation states ranging from +5 in nitrate to -3 in ammonia. The core nitrogen cycle involves four reduction pathways and two oxidation pathways. Nitrogen fixation is the process of reducing atmospheric molecular nitrogen to ammonia, a biologically useful reduced form incorporated into amino acids and other vital compounds. The ability of fixing atmospheric nitrogen by the nitrogenase enzyme complex is present in restricted prokaryotes (diazotrophs). The other reduction pathways are assimilatory nitrate reduction and dissimilatory nitrate reduction both for conversion to ammonia, and denitrification. Denitrification is a respiration in which nitrate or nitrite is reduced as a terminal electron acceptor under low oxygen or anoxic conditions, producing gaseous nitrogen compounds (N2, NO and N2O) to the atmosphere. The two oxidation pathways are nitrification and anaerobic ammonium oxidation (anammox). Nitrification is the oxidation of ammonia (NH3) with oxygen into nitrite followed by the oxidation of nitrite into nitrate. The first step is performed by ammonia-oxidizing microorganisms (e.g., Nitrosomonas and Nitrosococcus) and the second step by nitrite-oxidizing microorganisms (e.g., Nitrobacter). Anammox is a biochemical process of oxidizing ammonium (NH4+) into dinitrogen gas (N2) using nitrite as an electron acceptor. It occurs in the anammoxosome, a membrane bound compartment inside the cytoplasm, of anammox bacteria (e.g., Planctomycetes).

[Related pathways]
  Arginine biosynthesis; Alanine, aspartate and glutamate metabolism; Cyanoamino acid metabolism; Glyoxylate and dicarboxylate metabolism; Methane metabolism; Other carbon fixation pathways
